Pyrimidine de novo biosynthesis in Capsella rubella

Organism: Capsella rubella. PlantSEED functional roles with their genes and reactions; genes were assigned by protein similarity to curated Arabidopsis enzymes.

Carbonic anhydrase (EC 4.2.1.1)
  genes: Carubv10014147m, Carubv10001757m
  H+ + H2CO3 <=> H2O + CO2
Apyrase, ATP-diphosphatase (EC 3.6.1.5)
  genes: Carubv10013618m, Carubv10003081m
  H2O + CDP => Phosphate + CMP + H+
  H2O + TTP => Phosphate + H+ + dTDP
  H2O + CTP => Phosphate + H+ + CDP
  H2O + UTP => Phosphate + UDP + H+
  H2O + UDP => Phosphate + H+ + UMP
  H2O + dTDP => Phosphate + H+ + dTMP
Uridine monophosphate/cytidine monophosphate kinase (EC 2.7.4.14)
  genes: Carubv10001957m
  ATP + UMP <=> ADP + UDP
  ATP + CMP <=> ADP + CDP
Nucleoside diphosphate kinase (EC 2.7.4.6)
  genes: Carubv10002112m, Carubv10019138m, Carubv10027041m, Carubv10005628m, Carubv10001740m, Carubv10005598m
  ATP + dCDP <=> ADP + dCTP
  ATP + dTDP <=> ADP + TTP
  ATP + GDP <=> ADP + GTP
  ATP + dUDP <=> ADP + dUTP
  ATP + CDP <=> ADP + CTP
  ATP + UDP <=> ADP + UTP
  ATP + dADP <=> ADP + dATP
  ATP + dGDP <=> ADP + dGTP
5'-nucleotidase (EC 3.1.3.5)
  genes: Carubv10025092m, Carubv10005292m, Carubv10020451m
  H2O + Nicotinamide ribonucleotide <=> Phosphate + N-Ribosylnicotinamide
  H2O + CMP => Phosphate + Cytidine
  H2O + UMP => Phosphate + Uridine
Carbamoyl-phosphate synthase large chain (EC 6.3.5.5)
  genes: Carubv10008125m
  H2O + 2 ATP + L-Glutamine + H2CO3 <=> 2 ADP + Phosphate + L-Glutamate + 2 H+ + Carbamoylphosphate
Carbamoyl-phosphate synthase small chain (EC 6.3.5.5)
  genes: Carubv10017218m
  H2O + 2 ATP + L-Glutamine + H2CO3 <=> 2 ADP + Phosphate + L-Glutamate + 2 H+ + Carbamoylphosphate
Aspartate carbamoyltransferase (EC 2.1.3.2)
  genes: Carubv10013880m
  L-Aspartate + Carbamoylphosphate <=> Phosphate + H+ + N-Carbamoyl-L-aspartate
Dihydroorotase (EC 3.5.2.3)
  genes: Carubv10004941m, Carubv10009450m
  H2O + S-Dihydroorotate <=> H+ + N-Carbamoyl-L-aspartate
Orotidine 5'-phosphate decarboxylase (EC 4.1.1.23)
  genes: Carubv10017157m
  H+ + Orotidylic acid => CO2 + UMP
Uridine nucleosidase (EC 3.2.2.3)
  genes: Carubv10023574m
  H2O + Uridine => Uracil + beta-D-Ribofuranose
Uracil phosphoribosyltransferase (EC 2.4.2.9)
  genes: Carubv10017805m
  PPi + UMP <=> Uracil + PRPP
Orotate phosphoribosyltransferase (EC 2.4.2.10)
  genes: Carubv10017157m
  PPi + Orotidylic acid <=> PRPP + Orotate
Ribonucleotide reductase of class Ia (aerobic), alpha subunit (EC 1.17.4.1)
  genes: Carubv10004149m, Carubv10022655m
  H2O + dUTP + Ox-Thioredoxin <=> UTP + Red-Thioredoxin
  H2O + dCTP + Ox-Thioredoxin <=> CTP + Red-Thioredoxin
  H2O + dADP + Ox-Thioredoxin <=> ADP + Red-Thioredoxin
  H2O + dGDP + Ox-Thioredoxin <=> GDP + Red-Thioredoxin
  H2O + dCDP + Ox-Thioredoxin <=> CDP + Red-Thioredoxin
  H2O + dGTP + Ox-Thioredoxin <=> GTP + Red-Thioredoxin
  H2O + dUDP + Ox-Thioredoxin <=> UDP + Red-Thioredoxin
  H2O + dATP + Ox-Thioredoxin <=> ATP + Red-Thioredoxin
Ribonucleotide reductase of class Ia (aerobic), beta subunit (EC 1.17.4.1)
  genes: Carubv10013872m, Carubv10019136m
  H2O + dUTP + Ox-Thioredoxin <=> UTP + Red-Thioredoxin
  H2O + dCTP + Ox-Thioredoxin <=> CTP + Red-Thioredoxin
  H2O + dADP + Ox-Thioredoxin <=> ADP + Red-Thioredoxin
  H2O + dGDP + Ox-Thioredoxin <=> GDP + Red-Thioredoxin
  H2O + dCDP + Ox-Thioredoxin <=> CDP + Red-Thioredoxin
  H2O + dGTP + Ox-Thioredoxin <=> GTP + Red-Thioredoxin
  H2O + dUDP + Ox-Thioredoxin <=> UDP + Red-Thioredoxin
  H2O + dATP + Ox-Thioredoxin <=> ATP + Red-Thioredoxin
Deoxycytidine monophosphate deaminase (EC 3.5.4.12)
  genes: Carubv10018623m
  H2O + H+ + dCMP => NH3 + dUMP
Thymidylate synthase (EC 2.1.1.45)
  genes: Carubv10004370m, Carubv10013341m, Carubv10023109m
  5-10-Methylenetetrahydrofolate + dUMP => dTMP + Dihydrofolate
Thymidylate kinase (EC 2.7.4.9)
  genes: Carubv10026797m
  ATP + dTMP <=> ADP + dTDP
CTP synthase (EC 6.3.4.2)
  genes: Carubv10008634m, Carubv10025550m, Carubv10004421m, Carubv10013294m, Carubv10000612m
  H2O + ATP + L-Glutamine + UTP <=> ADP + Phosphate + L-Glutamate + CTP + 2 H+
Deoxyuridine 5'-triphosphate nucleotidohydrolase (EC 3.6.1.23)
  genes: Carubv10018442m
  H2O + dUTP => PPi + H+ + dUMP
Dihydroorotate dehydrogenase [quinone] (EC 1.3.5.2)
  genes: Carubv10000920m
  S-Dihydroorotate + Ubiquinone-8 => Orotate + Ubiquinol-8

Class: Energy; Nucleic acids

MetaCyc pathways covered: UMP biosynthesis I